Tricarboxylic acid cycle in Pararhizobium mangrovi

Class: Carbohydrate metabolism. Proteins placed by automatic annotation (unreviewed entries).

Sub-pathway: isocitrate from oxaloacetate
Step 1 of 2: citrate synthase (unknown stereospecificity) (EC 2.3.3.16); citrate (Si)-synthase (EC 2.3.3.1). Genes: gltA (FJU11_03230, A0A506UED3)
  oxaloacetate + acetyl-CoA + H2O = citrate + CoA + H(+) [RHEA:16845]
Step 2 of 2: aconitate hydratase (EC 4.2.1.3); 2-methylisocitrate dehydratase (EC 4.2.1.99). Genes: acnA (FJU11_12745, A0A506U514)
  citrate = D-threo-isocitrate [RHEA:10336]
  (2S,3R)-3-hydroxybutane-1,2,3-tricarboxylate = 2-methyl-cis-aconitate + H2O [RHEA:17941]

Sub-pathway: succinate from succinyl-CoA (ligase route)
Step 1 of 1: succinate--CoA ligase (ADP-forming) (EC 6.2.1.5); succinate--CoA ligase (GDP-forming) (EC 6.2.1.4). Genes: sucD (FJU11_10525, A0A506U5V5)
  succinate + ATP + CoA = succinyl-CoA + ADP + phosphate [RHEA:17661]
  GTP + succinate + CoA = succinyl-CoA + GDP + phosphate [RHEA:22120]
Step 1 of 1: succinate--CoA ligase (ADP-forming) (EC 6.2.1.5); succinate--CoA ligase (GDP-forming) (EC 6.2.1.4); malate--CoA ligase (EC 6.2.1.9). Genes: sucC (FJU11_10535, A0A506U3U6)
  succinate + ATP + CoA = succinyl-CoA + ADP + phosphate [RHEA:17661]
  GTP + succinate + CoA = succinyl-CoA + GDP + phosphate [RHEA:22120]
  (S)-malate + ATP + CoA = (S)-malyl-CoA + ADP + phosphate [RHEA:26193]

Sub-pathway: fumarate from succinate (eukaryal route)
Step 1 of 1: succinate dehydrogenase (EC 1.3.5.1). Genes: FJU11_12980 (A0A506TZV9), FJU11_12965 (A0A506U553)
  a quinone + succinate = fumarate + a quinol [RHEA:40523]

Sub-pathway: (S)-malate from fumarate
Step 1 of 1: fumarate hydratase (EC 4.2.1.2). Genes: fumC (FJU11_14080, A0A506TZ49)
  (S)-malate = fumarate + H2O [RHEA:12460]

Not placed at a step:
Other members. Genes: sdhD (FJU11_12960, A0A506U0F7)
